Cobalamin transport and metabolism - Maribacter litopenaei
KEGG pathway mlio04980
Organism: Maribacter litopenaei (Prokaryotes > Bacteria > Bacteroidota > Maribacter)
Projected from a reference pathway through KEGG orthologs, so not all of it need apply to this organism.
Only part of this genome's gene assignments is listed here.
Class: Organismal Systems > Digestive system

## Interactions and regulation (reference wiring, genes placed by orthology)
* Cobamide coenzyme activates NYZ99_00935 [MUT].
* Cobamide coenzyme binds meaB.
* meaB binds NYZ99_00935 [MUT].

## Genes
* NYZ99_00935: methylmalonyl-CoA mutase subunit beta [K01847; EC 5.4.99.2]
* meaB (NYZ99_05820): GTPase [K07588; EC 3.6.5.-]
